Organism: Lujinxingia vulgaris. Proteins placed by automatic annotation (unreviewed entries).

Sub-pathway: acetyl-CoA from acetate
Step 1 of 2: acetate kinase (EC 2.7.2.1). Genes: ackA (FRC98_00585, A0A5C6XMV3)
  acetate + ATP = acetyl phosphate + ADP [RHEA:11352]

Pathway: acetyl-CoA biosynthesis (metabolic intermediate biosynthesis) in Lujinxingia vulgaris.
